Oxidative phosphorylation in Gemmobacter caeni

Class: Energy metabolism. Proteins placed by automatic annotation (unreviewed entries).

Member: cytochrome-c oxidase (EC 7.1.1.9). Genes: C8N34_12237 (A0A2T6ANQ9)
  4 Fe(II)-[cytochrome c] + O2 + 8 H(+)(in) = 4 Fe(III)-[cytochrome c] + 2 H2O + 4 H(+)(out) [RHEA:11436]
Other members. Genes: C8N34_12240 (A0A2T6ANS3)
